EMBL GEMs Cupriavidus pauculus KF709: Exchange and demand reactions
Organism: Cupriavidus pauculus KF709
181 reactions.

Boundary reactions, extracellular space, both ways: D-Glucose; H2O; 2',3'-Cyclic AMP; 2',3'-Cyclic CMP; 2',3'-Cyclic GMP; 2',3'-Cyclic UMP; H+; 2-Phosphoglycolate; 3,4-Dihydroxybenzoate; L-Leucine; 3-Oxoadipate; L-alanine-D-glutamate-meso-2,6-diaminoheptanedioate; 4-Hydroxybenzaldehyde; 4-Hydroxybenzoate; Chloride; L-Arabinose; Acetoacetate; Acetaldehyde; Acetate; Choline; Phosphate; O-Acetyl-L-serine; R Acetoin; Ammonium; Adenine; 2-Oxoglutarate; L-Malate; D-Alanyl-D-alanine; L-Asparagine; D-Alanine; L-Glutamine; L-Arginine; Cys-Gly; Maltose; Fe3+; L-Lysine; L-Aspartate; L-Phenylalanine; Arsenite; Arsenate; Potassium; L-Proline; Methanol; Butanesulfonate; Butanesulfonate; Butyrate (n-C4:0); Benzaldehyde; Benzoate; Calcium; 1,5-Diaminopentane; Choline sulfate; Citrate; Magnesium; Mn2+; Co2+; Zinc; Succinate; Formate; Cold adapted KDO(2)-lipid (A); Oxalate; CO2; Cu2+; Cu+; Cyanate; O2; L-Glutamate; Cytidine; Diacetyl; Decanoate (n-C10:0); Dodecanoate (n-C12:0); 2-Dehydro-3-deoxy-D-gluconate; D-Lactate; D-Galacturonate; Hexadecanoate (n-C16:0); Hexadecenoate (n-C16:1); Octadecanoate (n-C18:0); Octadecenoate (n-C18:1); Tetradecanoate (n-C14:0); Ethanesulfonate; Ethanesulfonate; Ethanol; H2; Fe2+; Enterochelin; Fe-enterobactin; D-Fructose; Fumarate; Sn-Glycero-3-phosphocholine; Sn-Glycero-3-phospho-1-inositol; Glycerophosphoserine; D-Galactose; D Galactarate; D-Galactarate; Reduced glutathione; D-Gluconate; D-Glucarate; D-Glucuronate; Glycerol 3-phosphate; D-Glyceraldehyde; Glycine betaine; Glycerol 2-phosphate; (R)-Glycerate; Glycolate; Glycogen; Glycerol; 4-Amino-4-deoxy-L-arabinose modified core oligosaccharide lipid A (G. metallireducens, variant 1); Guanosine; Guanine; Hydrogen sulfide; Hexanesulfonate; L-Histidine; 4-Hydroxyphenylacetate; 3-(3-hydroxy-phenyl)propionate; Hypoxanthine; Taurine; Isobutyrate; Isocitrate; L-Isoleucine; Indole; Myo-Inositol; Isethionic acid; Isethionate; KDO(2)-lipid IV(A); Lactose; KDO(2)-lipid (A); L-Lactate; D-Malate; Maltoheptaose; Mannotetraose; L-Methionine; Molybdate; Methanesulfonate; Nitrite; Nitrate; Nitric oxide; Uridine; Oxaloacetate; Undecaprenyl diphosphate galactose-rhamnose-mannose-abequose-acetyl; Octanoate (n-C8:0); Orotate; Phenylacetic acid; Phthiocerol dimycocerosate A (Mtb); Propionate (n-C3:0); Phenylpropanoate; L-Prolinylglycine; Putrescine; Pyridoxine; Pyruvate; Sulfate; Urate.

Boundary reactions, extracellular space, both ways: L-Tryptophan; L-Tyrosine; L-Valine; Spermidine; Urea; D-Ribose; Salmochelin-S4-Fe-III; Salmochelin-S4; Shikimate; Sulfite; Sulfur; Sulfoacetate; Sulfoacetate; L-tartrate; Trimethylamine; Trimethylamine N-oxide; Toluene; Trehalose; Thiosulfate; Tetradecenoate (n-C14:1); Uracil; Vanillate; Xanthine.

Boundary reactions, cytosol, leaves the system: 2-Octaprenyl-6-hydroxyphenol; 4-Hydroxy-benzyl alcohol; 5'-deoxyribose; Aminoacetaldehyde; Bis-molybdopterin guanine dinucleotide; Heme O; Lipoate (protein bound); Siroheme.